Isoleucine, leucine, valine biosynthesis in Halococcus dombrowskii H4

Genome GCF_022870485.1 (Euryarchaeota); 10 of 11 orthologous groups present.

- IlvA, Threonine deaminase (COG1171; EC 4.3.1.19): MUK72_RS02875 (WP_244705268.1, 403 aa), MUK72_RS06285 (WP_244704905.1, 407 aa), MUK72_RS14915 (WP_244705887.1, 343 aa)
- IlvB, Acetolactate synthase large subunit (COG0028; EC 2.2.1.6): MUK72_RS00895 (WP_244702826.1, 526 aa), MUK72_RS03410 (WP_244703963.1, 595 aa), MUK72_RS05040 (WP_244704498.1, 545 aa), MUK72_RS06435 (WP_049916325.1, 532 aa), MUK72_RS06545 (WP_244704986.1, 566 aa), MUK72_RS08890 (WP_244699129.1, 561 aa), MUK72_RS11070 (WP_244700440.1, 600 aa)
- IlvH, Acetolactate synthase small subunit (COG0440; EC 2.2.1.6): MUK72_RS11075 (WP_244700443.1, 210 aa)
- IlvC, Ketol-acid reductoisomerase (COG0059; EC 1.1.1.86): MUK72_RS11080 (WP_244700446.1, 349 aa)
- IlvD, Dihydroxyacid dehydratase (COG0129; EC 4.2.1.9): MUK72_RS08335 (WP_244698793.1, 577 aa)
- LeuA, Isopropylmalate synthase (COG0119; EC 2.3.3.13): MUK72_RS05570 (WP_244704669.1, 502 aa), MUK72_RS11065 (WP_244705326.1, 395 aa)
- LeuC, 3-isopropylmalate dehydratase large subunit (COG0065; EC 4.2.1.33): MUK72_RS11090 (WP_244700452.1, 473 aa)
- LeuD, 3-isopropylmalate dehydratase small subunit (COG0066; EC 4.2.1.33): MUK72_RS11095 (WP_244700455.1, 203 aa)
- IlvE, Branched-chain amino acid aminotransferase (COG0115; EC 2.6.1.42): MUK72_RS00750 (WP_244702721.1, 310 aa), MUK72_RS07050 (WP_244705174.1, 292 aa)
- AspB, Alanine aminotransferase (COG0436; EC 2.6.1.2): MUK72_RS07125 (WP_244705198.1, 366 aa), MUK72_RS08955 (WP_244699181.1, 373 aa), MUK72_RS09245 (WP_244699344.1, 379 aa), MUK72_RS11995 (WP_244701063.1, 355 aa), MUK72_RS13430 (WP_244701973.1, 380 aa), MUK72_RS18420 (WP_244707085.1, 356 aa)
Not found in this genome: TyrB (COG1448)
